Butirosin and neomycin biosynthesis in Bradyrhizobium sp. S23321
Subsystem of Path2Models BMID000000141556, a genome-scale metabolic model of Bradyrhizobium sp. S23321. It holds 1 reaction and 1 gene.
The model assigns no subsystems; reactions are grouped by the KEGG pathway of their KEGG reaction, so a group may be only a fragment of its pathway. Arrows are two-way because the pipeline did not curate directions.

- H(+) + beta-D-glucose 6-phosphate(2-) + ADP ⇌ ATP + D-glucopyranose in the intracellular. ATP:D-glucose 6-phosphotransferase (EC 2.7.1.1, 2.7.1.2), encoded by S23_35620.